# Peroxisome - Roseomonas marmotae
KEGG pathway rmt04146
Organism: Roseomonas marmotae (Prokaryotes > Bacteria > Alphaproteobacteria > Roseomonas)
Projected from a reference pathway through KEGG orthologs, so not all of it need apply to this organism.
Only part of this genome's gene assignments is listed here.
Class: Cellular Processes > Transport and catabolism

Genes
- IAI58_10605: NADP-dependent isocitrate dehydrogenase [K00031; EC 1.1.1.42]
- IAI58_09555: aminotransferase class V-fold PLP-dependent enzyme [K00830; EC 2.6.1.44, 2.6.1.45, 2.6.1.51]
- IAI58_10060: malonyl-CoA decarboxylase [K01578; EC 4.1.1.9]
- IAI58_14865: malonyl-CoA decarboxylase [K01578; EC 4.1.1.9]
- IAI58_06135: hydroxymethylglutaryl-CoA lyase [K01640; EC 4.1.3.4]
- IAI58_16205: hydroxymethylglutaryl-CoA lyase [K01640; EC 4.1.3.4]
- IAI58_09575: long-chain fatty acid--CoA ligase [K01897; EC 6.2.1.3]
- nudC (IAI58_04260): NAD(+) diphosphatase [K03426; EC 3.6.1.22]
- IAI58_08720: catalase [K03781; EC 1.11.1.6]
- IAI58_17895: catalase family peroxidase [K03781; EC 1.11.1.6]
- IAI58_20360: catalase [K03781; EC 1.11.1.6]
- IAI58_00320: superoxide dismutase [K04564; EC 1.15.1.1]
- IAI58_10815: superoxide dismutase [K04564; EC 1.15.1.1]
